Vitamin B12 metabolism in Lactobacillus jensenii 269 3
Subsystem of AGORA2 Lactobacillus jensenii 269 3, a genome-scale metabolic model of Lactobacillus jensenii 269 3, version 2.01. It holds 10 reactions and 2 genes.
Reactions are grouped by the subsystem they have in other AGORA2 strains.

- Adenosyl cobyrinate diamide + 4 ATP + 4 L-glutamine + 4 H2O -> adenosyl-cobyric acid + 4 ADP + 4 L-glutamate + 4 H+ + 4 phosphate in the cytoplasm. adenosylcobyric acid synthase (glutamine-hydrolysing) (EC 6.3.5.10), encoded by 596325.3.1044.peg. MetaNetX MNXR81554.
- adenosyl-cobyric acid + 1-Aminopropan-2-ol <-> Adenosyl cobinamide + H2O in the cytoplasm. adenosylcobinamide amidohydrolase (EC 3.5.1.90), encoded by BUE77_RS01070. MetaNetX MNXR81558.
- Adenosyl cobinamide + ATP -> Adenosyl cobinamide phosphate + ADP + H+ in the cytoplasm. Adenosyl cobinamide kinase (EC 2.7.1.156), no gene assigned. MetaNetX MNXR81559.
- Adenosyl cobinamide phosphate + GTP + H+ -> Adenosine-GDP-cobinamide + Diphosphate in the cytoplasm. Adenosyl cobinamide phosphate guanyltransferase (EC 2.7.1.156), no gene assigned. MetaNetX MNXR356.
- Adenosine-GDP-cobinamide + N1-(alpha-D-ribosyl)-5,6-dimethylbenzimidazole -> Adenosylcobalamin + GMP + H+ in the cytoplasm. Adenosylcobalamin 5-phosphate synthase (EC 3.1.3.73), no gene assigned. MetaNetX MNXR81563.
- ATP + Cobinamide + H+ <-> Adenosyl cobinamide + triphosphate(5-) in the cytoplasm. Cobinamide adenyltransferase (EC 2.5.1.17), no gene assigned. MetaNetX MNXR81868.
- 2 S-Adenosyl-L-methionine + Coproporphyrinogen III -> 2 CO2 + 2 5-Deoxyadenosine + 2 L-methionine + Protoporphyrinogen IX in the cytoplasm. Oxygen Independent coproporphyrinogen-III oxidase (EC 1.3.99.22), no gene assigned. MetaNetX MNXR1273.
- N1-(5-Phospho-alpha-D-ribosyl)-5,6-dimethylbenzimidazole + H2O -> phosphate + N1-(alpha-D-ribosyl)-5,6-dimethylbenzimidazole in the cytoplasm. alpha-ribazole 5-phosphate phosphatase (EC 3.1.3.-), no gene assigned. MetaNetX MNXR4671.
- Fe2+ + sirohydrochlorin -> 3 H+ + Siroheme in the cytoplasm. sirohydrochlorin ferrochelatase (EC 2.1.1.107, 1.3.1.76, 4.99.1.4), no gene assigned. MetaNetX MNXR69900.
- 2 S-Adenosyl-L-methionine + Uroporphyrinogen III -> 2 S-Adenosyl-L-homocysteine + 2 H+ + Precorrin 2 in the cytoplasm. uroporphyrinogen methyltransferase, no gene assigned.

Genes: BUE77_RS01070, 596325.3.1044.peg